A KEGG organism pathway
Organism: Methanothermobacter sp. THM-1 (Prokaryotes > Archaea > Methanobacteriota > Methanothermobacter)
The steps and any description are KEGG's general ones. This genome's genes are matched to them by orthology.

[Genes]
FZP57_02745: DHH family phosphoesterase [K07462; EC 3.1.-.-]
FZP57_08820: DHH family phosphoesterase [K07462; EC 3.1.-.-]
FZP57_08640: replication factor A [K07466]

The pathway described above: Homologous recombination - Methanothermobacter sp. THM-1
KEGG pathway mthm03440
Class: Genetic Information Processing > Replication and repair

Homologous recombination (HR) is essential for the accurate repair of DNA double-strand breaks (DSBs), potentially lethal lesions. HR takes place in the late S-G2 phase of the cell cycle and involves the generation of a single-stranded region of DNA, followed by strand invasion, formation of a Holliday junction, DNA synthesis using the intact strand as a template, branch migration and resolution. It is investigated that RecA/Rad51 family proteins play a central role. The breast cancer susceptibility protein Brca2 and the RecQ helicase BLM (Bloom syndrome mutated) are tumor suppressors that maintain genome integrity, at least in part, through HR.
